Pathway: Non-homologous end-joining - Streptomyces alboniger
KEGG pathway salw03450
Organism: Streptomyces alboniger (Prokaryotes > Bacteria > Actinomycetota > Streptomyces)
Projected from a reference pathway through KEGG orthologs, so not all of it need apply to this organism.
Class: Genetic Information Processing > Replication and repair

Genes:
CP975_24330: Ku protein [K10979]
CP975_24325: ATP-dependent DNA ligase [K01971; EC 6.5.1.1]
CP975_30240: ATP-dependent DNA ligase [K01971; EC 6.5.1.1]
